Organism: Arabidopsis halleri
Source: PlantRegMap
Method: promoter scan with the factor's binding motif, no further support

Genes with the motif in their promoter (202):
Araha.0074s0003, Araha.0246s0006, Araha.0299s0013, Araha.0299s0014, Araha.0305s0004, Araha.0656s0019, Araha.0687s0006, Araha.0732s0003, Araha.0881s0001, Araha.0971s0003, Araha.1010s0004, Araha.10294s0021, Araha.10656s0011, Araha.11000s0001, Araha.1138s0020, Araha.11492s0005, Araha.1164s0004, Araha.11658s0002, Araha.11756s0097, Araha.11756s0154, Araha.11756s0201, Araha.11756s0374, Araha.11756s0387, Araha.11756s0435, Araha.1192s0004,
Araha.12043s0001, Araha.12420s0006, Araha.12445s0003, Araha.12526s0001, Araha.12871s0001, Araha.1295s0019, Araha.13195s0002, Araha.13387s0001, Araha.13437s0006, Araha.13530s0005, Araha.13544s0001, Araha.13660s0003, Araha.13696s0005, Araha.13696s0006, Araha.1382s0001, Araha.14007s0004, Araha.1407s0014, Araha.14286s0004, Araha.14295s0003, Araha.14402s0007, Araha.14430s0001, Araha.14473s0005, Araha.1474s0011, Araha.15021s0001, Araha.15199s0002,
Araha.15352s0005, Araha.15383s0004, Araha.15383s0005, Araha.1541s0001, Araha.15684s0001, Araha.16220s0005, Araha.16220s0006, Araha.17302s0002, Araha.17454s0007, Araha.17470s0014, Araha.17470s0015, Araha.18004s0006, Araha.18120s0001, Araha.18293s0001, Araha.18459s0007, Araha.18459s0008, Araha.1854s0002, Araha.1854s0003, Araha.1871s0004, Araha.18939s0003, Araha.19188s0002, Araha.19218s0006, Araha.19445s0002, Araha.19708s0003, Araha.19845s0016,
Araha.19845s0017, Araha.20031s0001, Araha.20633s0001, Araha.20633s0002, Araha.20895s0002, Araha.21615s0002, Araha.22085s0003, Araha.22523s0003, Araha.22758s0003, Araha.2296s0019, Araha.2296s0020, Araha.23115s0002, Araha.2321s0002, Araha.23368s0014, Araha.23387s0001, Araha.23752s0006, Araha.24127s0005, Araha.24257s0001, Araha.24337s0005, Araha.2449s0018, Araha.25304s0001, Araha.25334s0001, Araha.25486s0003, Araha.2594s0001, Araha.2615s0003,
Araha.26165s0003, Araha.26186s0001, Araha.26329s0002, Araha.2672s0001, Araha.27034s0002, Araha.27097s0001, Araha.2714s0001, Araha.2773s0024, Araha.2773s0025, Araha.27935s0001, Araha.2867s0003, Araha.2878s0024, Araha.2888s0001, Araha.28901s0002, Araha.2923s0002, Araha.29378s0001, Araha.2941s0002, Araha.29546s0007, Araha.29628s0001, Araha.30022s0007, Araha.3072s0005, Araha.30886s0003, Araha.3111s0001, Araha.31279s0003, Araha.31379s0001,
Araha.3147s0011, Araha.31673s0018, Araha.3172s0003, Araha.3212s0003, Araha.3286s0003, Araha.3450s0006, Araha.3499s0005, Araha.35221s0001, Araha.35247s0002, Araha.35247s0003, Araha.36059s0001, Araha.3685s0007, Araha.37102s0001, Araha.37940s0001, Araha.3806s0005, Araha.38280s0001, Araha.39200s0006, Araha.3931s0006, Araha.3975s0003, Araha.4229s0009, Araha.4229s0010, Araha.42842s0003, Araha.4309s0006, Araha.4309s0007, Araha.4309s0008,
Araha.43260s0001, Araha.44086s0001, Araha.4425s0015, Araha.4531s0005, Araha.4538s0001, Araha.4647s0004, Araha.4685s0006, Araha.4687s0004, Araha.4706s0033, Araha.47651s0002, Araha.4790s0002, Araha.5106s0005, Araha.5176s0002, Araha.53888s0002, Araha.5551s0004, Araha.5712s0001, Araha.57380s0001, Araha.58172s0001, Araha.5820s0004, Araha.5821s0004, Araha.5856s0006, Araha.59973s0001, Araha.6170s0001, Araha.61720s0001, Araha.6174s0031,
Araha.6317s0001, Araha.6353s0003, Araha.64955s0001, Araha.6635s0004, Araha.6676s0003, Araha.6751s0003, Araha.6840s0003, Araha.6926s0001, Araha.7015s0002, Araha.7363s0002, Araha.7612s0019, Araha.7900s0001, Araha.7961s0004, Araha.8306s0010, Araha.8439s0002, Araha.8450s0001, Araha.8600s0004, Araha.8625s0010, Araha.8818s0002, Araha.8819s0008, Araha.8819s0022, Araha.9156s0002, Araha.9540s0001, Araha.9655s0001, Araha.9819s0003,
Araha.9925s0003, Araha.9974s0005

Regulon: Araha.10628s0004 targets
